# Protein biosynthesis > organelle machinery > mitochondrial ribosome > large ribosomal subunit proteome > component mtRPL2-C-terminal

Organism: Malus domestica
Source: MapMan bin assignment (PLAZA 5.0)

Genes assigned to this bin (2):
- MD02G1002800
- MD05G1054100

Identifier: 17.7.1.1.3
Parent bin: Protein biosynthesis > organelle machinery > mitochondrial ribosome > large ribosomal subunit proteome
